Selenocompound metabolism - Candidatus Vallotiella adelgis
KEGG pathway vcv00450
Organism: Candidatus Vallotiella adelgis (Prokaryotes > Bacteria > Betaproteobacteria > Vallotiella)
Projected from a reference pathway through KEGG orthologs, so not all of it need apply to this organism.
Class: Metabolism > Metabolism of other amino acids

[Reactions]
* Selenohomocysteine => L-Selenomethionine. Selenohomocysteine + 5-Methyltetrahydropteroyltri-L-glutamate <=> L-Selenomethionine + Tetrahydropteroyltri-L-glutamate (R09365, EC 2.1.1.14). Catalysed by 5-methyltetrahydropteroyltriglutamate--homocysteine methyltransferase: metE (GJV44_00010).
* L-Selenomethionine => Selenomethionyl-tRNA(Met). ATP + L-Selenomethionine + tRNA(Met) <=> AMP + Diphosphate + Selenomethionyl-tRNA(Met) (R04773, EC 6.1.1.10). Catalysed by methionyl-tRNA synthetase: metG (GJV44_00350).
* Selenite => Hydrogen selenide. Hydrogen selenide + 3 NADP+ + 3 H2O <=> Selenite + 3 NADPH + 5 H+ (R03596, EC 1.8.1.9). Catalysed by thioredoxin reductase (NADPH): trxB (GJV44_00340).
* Methylselenic acid => Methaneselenol. 2 NADPH + 2 H+ + Methylselenic acid <=> 2 NADP+ + 2 H2O + Methaneselenol (R09372, EC 1.8.1.9). Catalysed by thioredoxin reductase (NADPH): trxB.
